Lysine degradation in Lelliottia amnigena
Subsystem of Lelliottia_amnigena_S32_bc32_testmultiplegenomes (TheMEMOLab/SalmonMicrobialGenomeAtlas_SMGA), a genome-scale metabolic model of Lelliottia amnigena. It holds 3 reactions and 3 genes.
The model file names no subsystems; reactions are grouped by the subsystem or pathway that their identifiers have in BiGG, VMH, KEGG or MetaCyc, so a group may be only a fragment of its pathway.

- L-Lysine <-> (3S)-3,6-Diaminohexanoate in the cytosol. L Lysine 2 3 aminomutase (EC 5.4.3.2), encoded by Lelliottia_amnigena_S32_bc32__testmultiplegenomes.RAST.CDS.2153.
- H+ + L-Lysine -> CO2 + 1,5-Diaminopentane in the cytosol. L lysine carboxy lyase cadaverine forming (EC 4.1.1.18), encoded by Lelliottia_amnigena_S32_bc32__testmultiplegenomes.RAST.CDS.1647 or Lelliottia_amnigena_S32_bc32__testmultiplegenomes.RAST.CDS.1648.
- 6-Amino-2-oxohexanoate -> H2O + H+ + Delta1-Piperideine-2-carboxylate in the cytosol. R04175, encoded by unknown gene.

Genes: Lelliottia_amnigena_S32_bc32__testmultiplegenomes.RAST.CDS.2153, Lelliottia_amnigena_S32_bc32__testmultiplegenomes.RAST.CDS.1647, Lelliottia_amnigena_S32_bc32__testmultiplegenomes.RAST.CDS.1648